# Virion - Ebolavirus, Lyssavirus and Morbillivirus - Trachypithecus francoisi (Francois's langur)
KEGG pathway tfn03265
Organism: Trachypithecus francoisi (Francois's langur) (Eukaryotes > Animals > Mammals > Primates)
Projected from a reference pathway through KEGG orthologs, so not all of it need apply to this organism.
Class: Genetic Information Processing > Information processing in viruses

## Genes
- NGFR (117067192): tumor necrosis factor receptor superfamily member 16 [K02583]
- 117075396: membrane cofactor protein isoform X1 [K04007]
- 117075399: membrane cofactor protein-like [K04007]
- CHRNA1 (117094836): nicotinic acetylcholine receptor alpha-1 [K04803]
- NCAM1 (117079881): neural cell adhesion molecule 1 isoform X1 [K06491]
- NCAM2 (117095616): neural cell adhesion molecule 2 isoform X1 [K06491]
- SLAMF1 (117075089): signaling lymphocytic activation molecule isoform X1 [K06536]
- 117075203: CD209 antigen isoform X1 [K06563]
- 117075204: CD209 antigen-like protein 2 isoform X1 [K06563]
- NECTIN4 (117074387): nectin-4 isoform X1 [K06593]
- ASGR1 (117067807): asialoglycoprotein receptor 1 isoform X1 [K10063]
- NPC1 (117064055): NPC intracellular cholesterol transporter 1 isoform X1 [K12385]
- FCGR2B (117074577): low affinity immunoglobulin gamma Fc region receptor II-b isoform X1 [K12560]
